Peptidyl-diphthamide biosynthesis in Chordeiles acutipennis

Class: Protein modification. Proteins placed by automatic annotation (unreviewed entries).

Member: diphthine--ammonia ligase (EC 6.3.1.14). Genes: Dph6 (CHOACU_R14838, A0A7L0UAP8)
  diphthine-[translation elongation factor 2] + NH4(+) + ATP = diphthamide-[translation elongation factor 2] + AMP + diphosphate + H(+) [RHEA:19753]
Member: 2-(3-amino-3-carboxypropyl)histidine synthase (EC 2.5.1.108). Genes: Dph1 (CHOACU_R00096, A0A7L0TPV1)
  L-histidyl-[translation elongation factor 2] + S-adenosyl-L-methionine = 2-[(3S)-amino-3-carboxypropyl]-L-histidyl-[translation elongation factor 2] + S-methyl-5'-thioadenosine + H(+) [RHEA:36783]
Member: diphthine methyl ester synthase (EC 2.1.1.314). Genes: Dph5 (CHOACU_R12462, A0A7L0U1C0)
  2-[(3S)-amino-3-carboxypropyl]-L-histidyl-[translation elongation factor 2] + 4 S-adenosyl-L-methionine = diphthine methyl ester-[translation elongation factor 2] + 4 S-adenosyl-L-homocysteine + 3 H(+) [RHEA:42652]
Other members. Genes: Dph2 (CHOACU_R04889, A0A7L0TRY6)
